Dolosigranulum pigrum WGS1517
=============================

Carbohydrate-active enzymes of this genome, by CAZy family (locus or protein name [GenBank protein]).
Taxonomy ID: 29394
Lineage: cellular organisms; Bacteria; Bacillati; Bacillota; Bacilli; Lactobacillales; Carnobacteriaceae; Dolosigranulum
Glycoside Hydrolases (GH) in 28 proteins; GlycosylTransferases (GT) in 19 proteins; Carbohydrate Esterases (CE) in 2 proteins; Carbohydrate-Binding Modules (CBM) in 7 proteins

GH1 (4): ACF3NL_08305 [XID53862.1]; ACF3NL_03560 (LacG) [XID54656.1]; ACF3NL_03930 [XID54707.1]; ACF3NL_08265 [XID54871.1]
GH2 (1): ACF3NL_08385 [XID53878.1]
GH3 (1): ACF3NL_07080 (NagZ) [XID53634.1]
GH13 (5): ACF3NL_06215 (TreC) [XID53467.1]; ACF3NL_07095 [XID53637.1]; ACF3NL_05870 [XID53405.1]; ACF3NL_06470 [XID53515.1]; ACF3NL_02000 [XID54363.1]
GH20 (1): ACF3NL_08085 (fragment) [XID53821.1]
GH29 (2): ACF3NL_03910 [XID54704.1]; ACF3NL_07085 [XID53635.1]
GH32 (1): ACF3NL_02600 [XID54829.1]
GH33 (1): ACF3NL_08350 [XID53871.1]
GH38 (1): ACF3NL_03925 [XID54706.1]
GH73 (1): ACF3NL_02550 [XID54465.1]
GH73+CBM50 (1): ACF3NL_04755 [XID53222.1]
GH92 (1): ACF3NL_03920 [XID54705.1]
GH112 (1): ACF3NL_05100 (GnpA) [XID53285.1]
GH125 (1): ACF3NL_03935 [XID54708.1]
GH170 (2): ACF3NL_01370 [XID54246.1]; ACF3NL_08315 [XID53864.1]
GT2 (5): ACF3NL_00865 [XID54148.1]; ACF3NL_02135 [XID54390.1]; ACF3NL_00860 [XID54147.1]; ACF3NL_02090 [XID54381.1]; ACF3NL_02125 [XID54388.1]
GT4 (4): ACF3NL_05900 [XID53411.1]; ACF3NL_04820 [XID53235.1]; ACF3NL_05910 [XID53413.1]; ACF3NL_04420 [XID54798.1]
GT5 (1): ACF3NL_02010 (GlgA) [XID54365.1]
GT26 (1): ACF3NL_04425 [XID54799.1]
GT28 (1): ACF3NL_03315 (MurG) [XID54611.1]
GT35 (1): ACF3NL_02005 [XID54364.1]
GT51 (3): ACF3NL_02225 [XID54408.1]; ACF3NL_00650 [XID54109.1]; ACF3NL_02685 [XID54490.1]
GT119 (2): ACF3NL_05760 [XID53383.1]; ACF3NL_05755 [XID53382.1]
GT122 (1): ACF3NL_02100 [XID54383.1]
CE4 (1): ACF3NL_04505 [XID54815.1]
CE9 (1): ACF3NL_04405 (NagA) [XID54795.1]
CBM40+GH33+GH33 (1): ACF3NL_05660 [XID53365.1]
CBM41+CBM41+CBM48+GH13 (1): ACF3NL_05845 [XID53400.1]
CBM48+GH13 (1): ACF3NL_02025 (GlgB) [XID54368.1]
CBM50 (1): ACF3NL_03160 [XID54582.1]
CBM50+GH73+CBM50 (1): ACF3NL_02365 [XID54435.1]